Pathway: Pentose and glucuronate interconversions - Leucoraja erinaceus (little skate)
KEGG pathway leri00040
Organism: Leucoraja erinaceus (little skate) (Eukaryotes > Animals > other Vertebrates > Cartilaginous fishes)
Genes are placed on KEGG's reference pathway by orthology. The organism may not use every step.
Class: Metabolism > Carbohydrate metabolism

Glucuronate pathway (uronate pathway) (module M00014, complete in this genome):
1) UDP-glucose <=> UDP-glucuronate. UDP-glucose + H2O + 2 NAD+ <=> UDP-glucuronate + 2 NADH + 2 H+ (R00286, EC 1.1.1.22). Catalysed by UDPglucose 6-dehydrogenase: 129701545, ugdh (129698339).
2) UDP-glucuronate <=> beta-D-Glucuronoside. UDP-glucuronate + ROH <=> UDP + beta-D-Glucuronoside (R01383, EC 2.4.1.17). Catalysed by glucuronosyltransferase: 129705278, 129705279, 129705280, 129695342, 129698935, 129698936, 129698937, 129712786, 129712787, 129712788, 129712789, 129712791, 129712792, 129712795, 129712796, 129712797, 129712799, 129712800, 129712802, 129712803, 129712804, 129712805, 129712806.
3) beta-D-Glucuronoside => D-Glucuronate. H2O + beta-D-Glucuronoside <=> D-Glucuronate + Alcohol (R01478, EC 3.2.1.31). Catalysed by beta-glucuronidase: gusb (129710804); klotho: kl (129698027).
4) D-Glucuronate <=> L-Gulonate. L-Gulonate + NADP+ <=> D-Glucuronate + NADPH + H+ (R01481, EC 1.1.1.2). Catalysed by alcohol dehydrogenase (NADP+): akr1a1a (129695960), akr1a1b (129700891).
5) L-Gulonate <=> 3-Dehydro-L-gulonate. L-Gulonate + NAD+ <=> 3-Dehydro-L-gulonate + NADH + H+ (R02640, EC 1.1.1.45). Catalysed by L-gulonate 3-dehydrogenase: cryl1 (129698105).
6) 3-Dehydro-L-gulonate <=> L-Xylulose. 3-Dehydro-L-gulonate <=> L-Xylulose + CO2 (R01905, EC 4.1.1.34). Catalysed by dehydro-L-gulonate decarboxylase: bkgd (129710800).
7) L-Xylulose <=> Xylitol. Xylitol + NADP+ <=> L-Xylulose + NADPH + H+ (R01904, EC 1.1.1.10). Catalysed by L-xylulose reductase: dcxr (129708423).
8) Xylitol <=> D-Xylulose. Xylitol + NAD+ <=> D-Xylulose + NADH + H+ (R01896, EC 1.1.1.14). Catalysed by L-iditol 2-dehydrogenase: 129713462, 129713463, 129713464, 129713465, 129713470.
9) D-Xylulose <=> D-Xylulose 5-phosphate. ATP + D-Xylulose <=> ADP + D-Xylulose 5-phosphate (R01639, EC 2.7.1.17). Catalysed by xylulokinase: xylb (129714286).

Further reactions:
* D-Glucose 1-phosphate => UDP-glucose. UTP + D-Glucose 1-phosphate <=> Diphosphate + UDP-glucose (R00289, EC 2.7.7.9). Catalysed by UTP--glucose-1-phosphate uridylyltransferase: ugp2b (129699220).
* D-Glucuronate <=> D-Glucuronate 1-phosphate. ATP + D-Glucuronate <=> ADP + D-Glucuronate 1-phosphate (R01476, EC 2.7.1.43). Catalysed by glucuronokinase: gkup (129712240).
* D-Xylose => D-Xylonolactone. D-Xylose + NADP+ <=> D-Xylonolactone + NADPH + H+ (R01430, EC 1.1.1.179). Catalysed by dihydrodiol dehydrogenase / D-xylose 1-dehydrogenase (NADP): 129713835.
* D-Ribulose 5-phosphate <=> D-Xylulose 5-phosphate (R01529, EC 5.1.3.1). Catalysed by ribulose-phosphate 3-epimerase: rpe (129698858).
* D-Ribulose <=> D-Ribulose 5-phosphate. ATP + D-Ribulose <=> ADP + D-Ribulose 5-phosphate (R01526, EC 2.7.1.47). Catalysed by D-ribulokinase: fggy (129700977).
* D-Ribitol 5-phosphate <=> CDP-ribitol. CTP + D-Ribitol 5-phosphate <=> Diphosphate + CDP-ribitol (R02921, EC 2.7.7.40). Catalysed by D-ribitol-5-phosphate cytidylyltransferase: crppa (129712992).

Compounds on the reference map, across all species:
Pyruvate; 2-Oxoglutarate; UDP-glucose; D-Glucose 1-phosphate; Glycerone phosphate; Glycerol; UDP-glucuronate; D-Xylose; D-Glucuronate; D-Ribulose 5-phosphate; 2-Dehydro-3-deoxy-D-gluconate; D-Arabinose; D-Xylulose 5-phosphate; L-Arabinose; Glycolaldehyde; D-Ribulose; D-Xylulose; L-Xylulose; D-Galacturonate; Xylitol; 2,5-Dioxopentanoate; Pectate; Ribitol; D-Lyxose; D-Xylonate; L-Ribulose; D-Mannonate; L-Arabitol; D-Tagaturonate; 3-Dehydro-L-gulonate; Pectin; CDP-ribitol; L-Gulonate; D-Altronate; D-Fructuronate; D-Ribitol 5-phosphate; L-Ribulose 5-phosphate; L-Lyxose; D-Arabitol; D-Xylonolactone; Digalacturonate; L-Glyceraldehyde; D-Xylono-1,4-lactone; beta-D-Glucuronoside; L-Xylulose 5-phosphate; 2-Dehydro-3-deoxy-D-xylonate; 5-Dehydro-4-deoxy-D-glucuronate; (4S)-4,6-Dihydroxy-2,5-dioxohexanoate; (4R,5S)-4,5,6-Trihydroxy-2,3-dioxohexanoate; D-Glucuronate 1-phosphate; L-Xylonate; L-Lyxonate; 4-(4-Deoxy-alpha-D-gluc-4-enuronosyl)-D-galacturonate; L-Xylulose 1-phosphate; 3-Dehydro-L-gulonate 6-phosphate; L-Galactonate; 2-Dehydro-3-deoxy-L-galactonate; D-Ribulose 1-phosphate; 4-Deoxy-L-threo-hex-4-enopyranuronate

Modules complete in this genome:
* Ascorbate biosynthesis, animals, glucose-1P => ascorbate (M00129)
* Glucuronate pathway (uronate pathway) (M00014)

Related pathways:
* Glycolysis / Gluconeogenesis; Citrate cycle (TCA cycle); Pentose phosphate pathway; Galactose metabolism; Ascorbate and aldarate metabolism; Starch and sucrose metabolism; Amino sugar and nucleotide sugar metabolism; Glycerolipid metabolism; Inositol phosphate metabolism; Riboflavin metabolism
